Organism: Metallosphaera sedula. Proteins placed by automatic annotation (unreviewed entries).

Member: beta-ribofuranosylphenol 5'-phosphate synthase (EC 2.4.2.54). Genes: DFR88_10195 (A0A4D8S0J4)
  5-phospho-alpha-D-ribose 1-diphosphate + 4-hydroxybenzoate + H(+) = 4-(beta-D-ribofuranosyl)phenol 5'-phosphate + CO2 + diphosphate [RHEA:48556]

Pathway: 5,6,7,8-tetrahydromethanopterin biosynthesis (cofactor biosynthesis) in Metallosphaera sedula.
